# Multi-process regulation > phosphatidylinositol and inositol phosphate system > biosynthesis > phosphatidylinositol kinase activities > phosphatidylinositol 4-kinase activities

Organism: Brassica oleracea
Source: MapMan bin assignment (PLAZA 5.0)

Multi-process regulation > phosphatidylinositol and inositol phosphate system > biosynthesis > phosphatidylinositol kinase activities > phosphatidylinositol 4-kinase activities > phosphatidylinositol 4-kinase (PI4K-alpha) (3):
BolC6t35540H, BolC6t35733H, BolC5t32215H

Multi-process regulation > phosphatidylinositol and inositol phosphate system > biosynthesis > phosphatidylinositol kinase activities > phosphatidylinositol 4-kinase activities > phosphatidylinositol 4-kinase (PI4K-beta) (2):
BolC2t12384H BolC3t18483H

Multi-process regulation > phosphatidylinositol and inositol phosphate system > biosynthesis > phosphatidylinositol kinase activities > phosphatidylinositol 4-kinase activities > phosphatidylinositol 4-kinase (PI4K-gamma) (14):
- BolC3t15108H
- BolC3t15413H
- BolC3t19552H
- BolC4t28365H
- BolC4t28706H
- BolC5t29898H
- BolC5t31198H
- BolC7t43956H
- BolC7t44878H
- BolC8t50805H
- BolC9t53644H
- BolC9t53647H
- BolC9t54631H
- BolC9t54675H

Identifier: 27.5.1.4.2
Parent bin: Multi-process regulation > phosphatidylinositol and inositol phosphate system > biosynthesis > phosphatidylinositol kinase activities
Child terms with annotated genes: Multi-process regulation > phosphatidylinositol and inositol phosphate system > biosynthesis > phosphatidylinositol kinase activities > phosphatidylinositol 4-kinase activities > phosphatidylinositol 4-kinase (PI4K-alpha) (3); Multi-process regulation > phosphatidylinositol and inositol phosphate system > biosynthesis > phosphatidylinositol kinase activities > phosphatidylinositol 4-kinase activities > phosphatidylinositol 4-kinase (PI4K-beta) (2); Multi-process regulation > phosphatidylinositol and inositol phosphate system > biosynthesis > phosphatidylinositol kinase activities > phosphatidylinositol 4-kinase activities > phosphatidylinositol 4-kinase (PI4K-gamma) (14)
